# Glycerolipid metabolism - Bacteroides faecis
KEGG pathway bfe00561
Organism: Bacteroides faecis (Prokaryotes > Bacteria > Bacteroidota > Bacteroides)
Genes are placed on KEGG's reference pathway by orthology. The organism may not use every step.
Only part of this genome's gene assignments is listed here.
Class: Metabolism > Lipid metabolism

## Reactions
  1-Acyl-sn-glycerol 3-phosphate => Phosphatidate. Phosphatidate + CoA <=> 1-Acyl-sn-glycerol 3-phosphate + Acyl-CoA (R02241, EC 2.3.1.51). Catalysed by 1-acyl-sn-glycerol-3-phosphate acyltransferase: K6V30_14200.
  Digalactosyl-diacylglycerol => 1,2-Diacyl-3-beta-D-galactosyl-sn-glycerol. Digalactosyl-diacylglycerol + H2O <=> 1,2-Diacyl-3-beta-D-galactosyl-sn-glycerol + D-Galactose (R04470, EC 3.2.1.22). Catalysed by alpha-galactosidase: K6V30_03790, K6V30_04065, K6V30_04375, K6V30_04385.
  D-Glycerate => 2-Phospho-D-glycerate. D-Glycerate + ATP <=> 2-Phospho-D-glycerate + ADP (R08572, EC 2.7.1.165). Catalysed by glycerate 2-kinase: K6V30_20445.
